# Protein translocation > nucleus > nucleocytoplasmic transport > nuclear pore complex (NPC) > central subcomplex > nucleoporin (NUP35)

Organism: Populus trichocarpa
Source: MapMan bin assignment (PLAZA 5.0)

Genes assigned to this bin (1):
- LOC7475094 (nuclear pore complex protein NUP35)

Identifier: 23.5.1.1.6.5
Parent bin: Protein translocation > nucleus > nucleocytoplasmic transport > nuclear pore complex (NPC) > central subcomplex
